Glycolysis / Gluconeogenesis in Saccharomonospora glauca K62
Subsystem of EMBL GEMs Saccharomonospora glauca K62, a genome-scale metabolic model of Saccharomonospora glauca K62. It holds 16 reactions and 27 genes.
The model file names no subsystems; reactions are grouped by the subsystem or pathway that their identifiers have in BiGG, VMH, KEGG or MetaCyc, so a group may be only a fragment of its pathway.

1. Alcohol dehydrogenase (ethanol, NADP), EC 1.1.1.1, 1.1.1.184, 1.1.1.2
   Ethanol + Nicotinamide adenine dinucleotide phosphate <-> Acetaldehyde + H+ + Nicotinamide adenine dinucleotide phosphate - reduced  (cytosol)
   Genes: WP_005462974.1

2. Enolase, EC 4.2.1.11
   D-Glycerate 2-phosphate <-> H2O + Phosphoenolpyruvate  (cytosol)
   Genes: WP_005466231.1

3. Pyruvate kinase, EC 2.7.1.40
   ADP + H+ + Phosphoenolpyruvate -> ATP + Pyruvate  (cytosol)
   Genes: WP_005464301.1 or WP_005465350.1

4. Pyruvate dehydrogenase, EC 2.3.1.12
   Coenzyme A + Nicotinamide adenine dinucleotide + Pyruvate -> Acetyl-CoA + CO2 + Nicotinamide adenine dinucleotide - reduced  (cytosol)
   Genes: WP_005462431.1 and WP_005462457.1 and WP_005462626.1

5. Fructose-bisphosphate aldolase, EC 4.1.2.13
   D-Fructose 1,6-bisphosphate <-> Dihydroxyacetone phosphate + Glyceraldehyde 3-phosphate  (cytosol)
   Genes: WP_005463840.1 or WP_005466934.1

6. Triose-phosphate isomerase, EC 5.3.1.1
   Dihydroxyacetone phosphate <-> Glyceraldehyde 3-phosphate  (cytosol)
   Genes: WP_005463718.1

7. Glyceraldehyde-3-phosphate dehydrogenase, EC 1.2.1.59
   Glyceraldehyde 3-phosphate + Nicotinamide adenine dinucleotide + Phosphate <-> 3-Phospho-D-glyceroyl phosphate + H+ + Nicotinamide adenine dinucleotide - reduced  (cytosol)
   Genes: WP_005463714.1

8. Phosphoglycerate kinase, EC 2.7.2.3
   3-Phospho-D-glycerate + ATP <-> 3-Phospho-D-glyceroyl phosphate + ADP  (cytosol)
   Genes: WP_005463716.1

9. Fructose-bisphosphatase, EC 3.1.3.11
   D-Fructose 1,6-bisphosphate + H2O -> D-Fructose 6-phosphate + Phosphate  (cytosol)
   Genes: WP_005461663.1 or WP_005466145.1

10. Glucose 6 phosphate isomerase, EC 5.3.1.9
   Beta D glucose 6 phosphate <-> D-Fructose 6-phosphate  (cytosol)
   Genes: WP_005463726.1

11. Glucose-6-phosphate isomerase, EC 5.3.1.9
   D-Glucose 6-phosphate <-> D-Fructose 6-phosphate  (cytosol)
   Genes: WP_005463726.1

12. Glycine-cleavage complex, EC 1.8.1.4
   Nicotinamide adenine dinucleotide + Dihydrolipolprotein -> H+ + Nicotinamide adenine dinucleotide - reduced + Lipoylprotein  (cytosol)
   Genes: WP_005462459.1 or (WP_005461638.1 and WP_040918593.1)

13. Glycogen phosphorylase
   Glycogen + Phosphate -> D-Glucose 1-phosphate  (cytosol)
   Genes: WP_005465815.1

14. Hexokinase (D-glucose:ATP), EC 2.7.1.2
   ATP + D-Glucose -> ADP + D-Glucose 6-phosphate + H+  (cytosol)
   Genes: WP_005464653.1 or WP_005465363.1 or WP_051036187.1

15. PEPCK re, EC 4.1.1.32
   GTP + Oxaloacetate -> CO2 + GDP + Phosphoenolpyruvate  (cytosol)
   Genes: WP_005467033.1

16. Phosphoglycerate mutase, EC 5.4.2.12
   D-Glycerate 2-phosphate <-> 3-Phospho-D-glycerate  (cytosol)
   Genes: WP_005461139.1 or WP_005461854.1 or WP_005463020.1 or WP_005464266.1